Gut microbiome atlas model msp_0624: Glyoxylate and dicarboxylate metabolism
Organism: unclassified Ruminococcaceae (metagenomic species pangenome msp_0624)
9 reactions.
The model file names no subsystems; reactions are grouped by the subsystem or pathway that their identifiers have in BiGG, VMH, KEGG or MetaCyc, so a group may be only a fragment of its pathway.

reaction | equation | compartment | EC | gene rule | PMID
Formate:NAD+ oxidoreductase | NAD + Formate → NADH + CO2 | cytosol | 1.2.1.2 | - | -
glycine synthase | NAD + Glycine + Tetrahydrofolate ⇌ NADH + CO2 + NH3 + 5-10-Methylenetetrahydrofolate | cytosol | 2.1.2.10 | - | -
2-Phosphoglycolate phosphohydrolase | H2O + 2-Phosphoglycolate → Phosphate + H+ + Glycolate | cytosol | 3.1.3.18 | - | -
(S)-2-Hydroxy-acid:oxygen 2-oxidoreductase | O2 + Glycolate → H2O2 + Glyoxalate | cytosol | 1.1.3.15 | - | -
Glycolate:NADP+ oxidoreductase | NADPH + Glyoxalate + H+ → NADP + Glycolate | cytosol | 1.1.1.79, 1.1.1.26 | - | -
Glycolate:NAD+ oxidoreductase | NADH + Glyoxalate + H+ → NAD + Glycolate | cytosol | 1.1.1.26, 1.1.1.29 | - | -
Glycol:NAD+ oxidoreductase | NAD + 1,2-Ethanediol ⇌ NADH + H+ + Glycolaldehyde | cytosol | 1.1.1.77 | - | -
glycolaldehyde:NAD+ oxidoreductase | H2O + NAD + Glycolaldehyde → NADH + 2 H+ + Glycolate | cytosol | 1.2.1.21 | - | -
L-Glutamate:ferredoxin oxidoreductase (transaminating) | 2-Oxoglutarate + L-Glutamine + 2 H+ + 2 Reducedferredoxin → 2 L-Glutamate + 2 Oxidizedferredoxin | cytosol | 1.4.7.1 | - | -